Polypeptide chain elongation in Veronia nyctiphanis

Class: Protein biosynthesis. Proteins placed by automatic annotation (unreviewed entries).

Other members. Genes: efp (CS022_24125, A0A4V1LRM3)
